A KEGG organism pathway
Organism: Francisella tularensis subsp. novicida U112 (Prokaryotes > Bacteria > other Gammaproteobacteria > Francisella)
The steps and any description are KEGG's general ones. This genome's genes are matched to them by orthology.

Genes
FTN_0472: 16S ribosomal RNA [K01977]
FTN_1308: 16S ribosomal RNA [K01977]
FTN_1724: 16S ribosomal RNA [K01977]
FTN_0475: 23S ribosomal RNA [K01980]
FTN_1305: 23S ribosomal RNA [K01980]
FTN_1721: 23S ribosomal RNA [K01980]
FTN_0476: 5S ribosomal RNA [K01985]
FTN_0501: 5S ribosomal RNA [K01985]
FTN_1304: 5S ribosomal RNA [K01985]
FTN_1720: 5S ribosomal RNA [K01985]
rpsA (FTN_0159): 30S ribosomal protein S1 [K02945]
rpsB (FTN_0227): 30S ribosomal protein S2 [K02967]
rpsC (FTN_0245): 30S ribosomal protein S3 [K02982]
rpsD (FTN_0263): 30S ribosomal protein S4 [K02986]
rpsE (FTN_0256): 30S ribosomal protein S5 [K02988]
rpsF (FTN_0951): 30S ribosomal protein S6 [K02990]
rpsG (FTN_0236): 30S ribosomal protein S7 [K02992]
rpsH (FTN_0253): 30S ribosomal protein S8 [K02994]
rpsI (FTN_1289): 30S ribosomoal protein S9 [K02996]
rpsJ (FTN_0238): 30S ribosomal protein S10 [K02946]
rpsK (FTN_0262): 30S ribosomal protein S11 [K02948]
rpsL (FTN_0235): 30S ribosomal protein S12 [K02950]
rpsM (FTN_0261): 30S ribosomal protein S13 [K02952]
rpsN (FTN_0252): 30S ribosomal protein S14 [K02954]
rpsO (FTN_0608): 30S ribosomal protein S15 [K02956]
rpsP (FTN_1562): 30S ribosomal protein S16 [K02959]
rpsQ (FTN_0248): 30S ribosomal protein S17 [K02961]
rpsR (FTN_0950): 30S ribosomal protein S18 [K02963]
rpsS (FTN_0243): 30S ribosomal protein S19 [K02965]
rpsT (FTN_0106): ribosomal protein S20 [K02968]
FTN_0487: 30S ribosomal protein S21 [K02970]
FTN_0725: 30S ribosomal protein S21 [K02970]
FTN_0916: 30S ribosomal protein S21 [K02970]
rplA (FTN_1571): 50S ribosomal protein L1 [K02863]
rplB (FTN_0242): 50S ribosomal protein L2 [K02886]
rplC (FTN_0239): 50S ribosomal protein L3 [K02906]
rplD (FTN_0240): 50S ribosomal protein L4 [K02926]
rplE (FTN_0251): 50S ribosomal protein L5 [K02931]
rplF (FTN_0254): 50S ribosomal protein L6 [K02933]
rplI (FTN_0949): 50S ribosomal protein L9 [K02939]
rplJ (FTN_1570): 50S ribosomal protein L10 [K02864]
rplK (FTN_1572): 50S ribosomal protein L11 [K02867]
rplL (FTN_1569): 50S ribosomal protein L7/L12 [K02935]
rplM (FTN_1288): 50S ribosomal protein L13 [K02871]
rplN (FTN_0249): 50S ribosomal protein L14 [K02874]
rplO (FTN_0258): 50S ribosomal protein L15 [K02876]
rplP (FTN_0246): 50S ribosomal protein L16 [K02878]
rplQ (FTN_0265): 50S ribosomal protein L17 [K02879]
rplR (FTN_0255): 50S ribosomal protein L18 [K02881]
rplS (FTN_1559): 50S ribosomal protein L19 [K02884]
rplT (FTN_1188): 50S ribosomal protein L20 [K02887]
rplU (FTN_0675): ribosomal protein L21 [K02888]
rplV (FTN_0244): 50S ribosomal protein L22 [K02890]
rplW (FTN_0241): 50S ribosomal protein L23 [K02892]
rplX (FTN_0250): 50S ribosomal protein L24 [K02895]
rplY (FTN_1007): 50S ribosomal protein L25 [K02897]
rpmA (FTN_0676): ribosomal protein L27 [K02899]
rpmB (FTN_0333): 50S ribosomal protein L28 [K02902]
rpmC (FTN_0247): 50S ribosomal protein L29 [K02904]
rpmD (FTN_0257): 50S ribosomal protein L30 [K02907]
rpmE (FTN_0278): 50S ribosomal protein L31 [K02909]
rpmF (FTN_1335): 50S ribosomal protein L32 [K02911]
rpmG (FTN_0332): 50S ribosomal protein L33 [K02913]
rpmH (FTN_0076): 50S ribosomal protein L34 [K02914]
rpmI (FTN_1189): 50S ribosomal protein L35 [K02916]
rpmJ (FTN_0260): 50S ribosomal protein L36 [K02919]

Name of this pathway: Ribosome - Francisella tularensis subsp. novicida U112
KEGG pathway ftn03010
Class: Genetic Information Processing > Translation
